EMBL GEMs Seinonella peptonophila DSM 44666: Alanine and Aspartate Metabolism
Organism: Seinonella peptonophila DSM 44666
6 reactions and 9 genes.
The model file names no subsystems; reactions are grouped by the subsystem or pathway that their identifiers have in BiGG, VMH, KEGG or MetaCyc, so a group may be only a fragment of its pathway.

- L-Alanine <-> D-Alanine in the cytosol. Alanine racemase (EC 5.1.1.1), encoded by WP_073154983.1.
- 2-Oxoglutarate + L-Alanine <-> L-Glutamate + Pyruvate in the cytosol. L-alanine transaminase (EC 2.6.1.2), encoded by WP_073155248.1.
- 2-Oxoglutarate + L-Aspartate <-> L-Glutamate + Oxaloacetate in the cytosol. Aspartate transaminase (EC 2.6.1.1), encoded by WP_073150487.1 or WP_073157901.1 or WP_073158300.1.
- L-Alanine + Oxaloacetate <-> L-Aspartate + Pyruvate in the cytosol. E L-alanine-alpha-keto acid aminotransferase (EC 2.6.1.12), encoded by WP_073151355.1.
- L-Aspartate + ATP + L-Glutamine + H2O -> AMP + L-Asparagine + L-Glutamate + H+ + Diphosphate in the cytosol. Asparagine synthase (glutamine-hydrolysing) (EC 6.3.5.4), encoded by WP_073153774.1 or WP_073154527.1.
- L-Aspartate + H2O + O2 -> Hydrogen peroxide + Ammonium + Oxaloacetate in the cytosol. L-aspartate oxidase (EC 1.4.3.2), encoded by WP_073156725.1.

Genes: WP_073154983.1, WP_073155248.1, WP_073153774.1, WP_073154527.1, WP_073156725.1, WP_073150487.1, WP_073157901.1, WP_073158300.1, WP_073151355.1